Serine Biosynthesis and Metabolism (SMP0391605)

Organism: Parabacteroides johnsonii DSM 18315
Category: Metabolite Pathway / Metabolic
Propagated by homology from SMP0000829

Description:
Serine biosynthesis is a major metabolic pathway in E. coli. Its end product, serine, is not only used in protein synthesis, but also as a precursor for the biosynthesis of glycine, cysteine, tryptophan, and phospholipids. In addition, it directly or indirectly serves as a source of one-carbon units for the biosynthesis of various compounds. The biosynthesis of serine starts with 3-phosphoglyceric acid being metabolized by a NAD driven D-3-phosphoglycerate dehydrogenase / α-ketoglutarate reductase resulting in the release of a NADH, a hydrogen ion and a phosphohydroxypyruvic acid. The latter compound then interacts with an L-glutamic acid through a 3-phosphoserine aminotransferase / phosphohydroxythreonine aminotransferase resulting in oxoglutaric acid and DL-D-phosphoserine. The DL-D-phosphoserine can also be imported into the cytoplasm through a phosphonate ABC transporter. The DL-D-phosphoserine is dephosphorylated by interacting with a water molecule through a phosphoserine phosphatase resulting in the release of a phosphate and an L-serine L-serine is then metabolized by being dehydrated through either a L-serine dehydratase 2 or a L-serine dehydratase 1 resulting in the release of a water molecule, a hydrogen ion and a 2-aminoacrylic acid. The latter compound is an isomer of a 2-iminopropanoate which reacts spontaneously with a water molecule and a hydrogen ion resulting in the release of Ammonium and pyruvic acid. Pyruvic acid then interacts with a coenzyme A through a NAD driven pyruvate dehydrogenase complex resulting in the release of a NADH, a carbon dioxide and an acetyl-CoA.

Reactions among these elements:
1. 2-Aminoacrylic acid => 2-iminopropanoate
2. 2-iminopropanoate + Water + Hydrogen Ion => Ammonium + Pyruvic acid
3. NAD + Coenzyme A + Pyruvic acid => Acetyl-CoA + Carbon dioxide + NADH
4. DL-O-Phosphoserine + Water => Phosphate + L-Serine; enzyme: phosphoserine phosphatase

Proteins:
O-antigen polymerase; Phosphoserine aminotransferase; Phosphoserine phosphatase; Pyruvate dehydrogenase

Genes in the diagram:
PRABACTJOHN_00257, PRABACTJOHN_01600

Compounds and other labels in the diagram:
2-Aminoacrylic acid; 2-iminopropanoate; 3-Phosphoglyceric acid; 4Fe-4S; Acetyl-CoA; Adenosine diphosphate; Adenosine triphosphate; Ammonium; Carbon dioxide; Coenzyme A; DL-O-Phosphoserine; Hydrogen Ion; L-Glutamic acid; L-Serine; NAD; NADH; Oxoglutaric acid; Phosphate; Phosphohydroxypyruvic acid; Protein; Pyruvic acid; Water